MapMan bin: Protein modification > glycosylation > N-linked glycosylation > dolichol-phosphate biosynthesis > cis-prenyltransferase (LEW1)
Species: Glycine max
Database: MapMan bin assignment (MapMan store resource 533)
Identifier: 18.1.1.1.3
Parent bin: Protein modification > glycosylation > N-linked glycosylation > dolichol-phosphate biosynthesis

Genes assigned to this bin (6):
glyma.01g108600 LOC100800068 LOC100796301 LOC100818888 glyma.02g194700 glyma.10g125500
